Pyrimidine catabolism in Veillonella montpellierensis DNF00314
Subsystem of AGORA2 Veillonella montpellierensis DNF00314, a genome-scale metabolic model of Veillonella montpellierensis DNF00314, version 2.01. It holds 7 reactions and 8 genes.

1. dCMP deaminase irreversible (DCMPDAi)
   dCMP + H2O + H+ -> dUMP + Ammonium  (cytosol)
   Genes: HMPREF0872_RS00140

2. 5-Nucleotidase (dUMP) (NTD1), EC 3.1.3.5, 3.1.3.89
   dUMP + H2O -> Deoxyuridine + phosphate  (cytosol)
   Genes: HMPREF0872_RS02125 or HMPREF0872_RS02125 or (HMPREF0872_RS07170 or HMPREF0872_RS05605 or HMPREF0872_RS07165)

3. DUTP Diphosphatase (DUTPDP), EC 3.6.1.-, 3.6.1.23, 3.6.1.9
   dUTP + H2O -> dUMP + H+ + Diphosphate  (cytosol)
   Genes: HMPREF0872_RS03785 or HMPREF0872_RS01270

4. 5-Nucleotidase (UMP) (NTD2), EC 3.1.3.5
   H2O + UMP -> phosphate + Uridine  (cytosol)
   Genes: HMPREF0872_RS02125 or (HMPREF0872_RS05605 or HMPREF0872_RS07170 or HMPREF0872_RS07165)

5. 5-Nucleotidase (dCMP) (NTD3), EC 3.1.3.5, 3.1.3.89
   dCMP + H2O -> Deoxycytidine + phosphate  (cytosol)
   Genes: HMPREF0872_RS06485 or HMPREF0872_RS02125 or (HMPREF0872_RS05605 or HMPREF0872_RS07170 or HMPREF0872_RS07165)

6. 5-Nucleotidase (CMP) (NTD4), EC 3.1.3.5, 3.1.3.91
   CMP + H2O -> Cytidine + phosphate  (cytosol)
   Genes: HMPREF0872_RS02125 or (HMPREF0872_RS05605 or HMPREF0872_RS07170 or HMPREF0872_RS07165)

7. 5-Nucleotidase (dTMP) (NTD5), EC 3.1.3.35, 3.1.3.5, 3.1.3.89
   dTMP + H2O -> phosphate + Thymidine  (cytosol)
   Genes: HMPREF0872_RS02125 or (HMPREF0872_RS07165 or HMPREF0872_RS05605 or HMPREF0872_RS07170)

Genes: HMPREF0872_RS00140, HMPREF0872_RS03785, HMPREF0872_RS01270, HMPREF0872_RS02125, HMPREF0872_RS07170, HMPREF0872_RS05605, HMPREF0872_RS07165, HMPREF0872_RS06485